Cornified envelope formation - Dalotia coriaria (greenhouse rove beetle)
KEGG pathway dcor04382
Organism: Dalotia coriaria (greenhouse rove beetle) (Eukaryotes > Animals > Insects > Coleoptera)
Derived from the reference map by orthology, which does not show that the pathway is active here.
Only part of this genome's gene assignments is listed here.
Class: Organismal Systems > Development and regeneration

Genes:
Pp2A-29B (135789342): serine/threonine-protein phosphatase 2A regulatory subunit A [K03456]
tws (135789694): serine/threonine-protein phosphatase 2A regulatory subunit B [K04354]
mts (135799132): (RefSeq) serine\/threonine-protein phosphatase 2A catalytic subunit alpha isoform [K04382; EC 3.1.3.16]
135796627: LOW QUALITY PROTEIN: collagen alpha-1(III) chain-like [K06237]
135798700: solute carrier family 27 (fatty acid transporter), member 1/4 [K08745; EC 6.2.1.-]
wdb (135799537): serine/threonine-protein phosphatase 2A regulatory subunit B' [K11584]
